# Cytoskeleton in muscle cells - Sugiyamaella lignohabitans
KEGG pathway slb04820
Organism: Sugiyamaella lignohabitans (Eukaryotes > Fungi > Ascomycetes > Dipodascomycetes)
Projected from a reference pathway through KEGG orthologs, so not all of it need apply to this organism.
Class: Cellular Processes > Cell motility

[Genes]
- PMR1 (AWJ20_4150): Ca(2+)/Mn(2+)-transporting P-type ATPase PMR1 [K01539; EC 7.2.2.13]
- ENO1 (AWJ20_1925): phosphopyruvate hydratase ENO1 [K01689; EC 4.2.1.11]
- AMD1 (AWJ20_2298): AMP deaminase [K01490; EC 3.5.4.6]
